L-methionine biosynthesis via salvage pathway in Kutzneria kofuensis

Class: Amino-acid biosynthesis. Proteins placed by automatic annotation (unreviewed entries).

Sub-pathway: L-methionine from S-methyl-5-thio-alpha-D-ribose 1-phosphate
Step 1 of 6: S-methyl-5-thioribose-1-phosphate isomerase (EC 5.3.1.23); methylthioribulose 1-phosphate dehydratase (EC 4.2.1.109). Genes: mtnA (BJ998_004902, A0A7W9NIV3)
  5-(methylsulfanyl)-alpha-D-ribose 1-phosphate = 5-(methylsulfanyl)-D-ribulose 1-phosphate [RHEA:19989]
  5-(methylsulfanyl)-D-ribulose 1-phosphate = 5-methylsulfanyl-2,3-dioxopentyl phosphate + H2O [RHEA:15549]
Step 3 of 6: acireductone synthase (EC 3.1.3.77). Genes: mtnC (BJ998_004904, A0A7W9NJ28)
  5-methylsulfanyl-2,3-dioxopentyl phosphate + H2O = 1,2-dihydroxy-5-(methylsulfanyl)pent-1-en-3-one + phosphate [RHEA:21700]
Step 5 of 6: acireductone dioxygenase (Fe(2+)-requiring) (EC 1.13.11.54); acireductone dioxygenase (Ni(2+)-requiring) (EC 1.13.11.53). Genes: mtnD (BJ998_004903, A0A7W9NHM0)
  1,2-dihydroxy-5-(methylsulfanyl)pent-1-en-3-one + O2 = 4-methylsulfanyl-2-oxobutanoate + formate + 2 H(+) [RHEA:24504]
  1,2-dihydroxy-5-(methylsulfanyl)pent-1-en-3-one + O2 = 3-(methylsulfanyl)propanoate + CO + formate + 2 H(+) [RHEA:14161]
